Inositol phosphate metabolism in Shigella sonnei 3226 85
Subsystem of AGORA2 Shigella sonnei 3226 85, a genome-scale metabolic model of Shigella sonnei 3226 85, version 2.01. It holds 3 reactions and 1 gene.

reaction | equation | compartment | EC | gene rule | PMID
MI1PP: Myo-Inositol 1-Phosphatase | H2O + 1D-myo-inositol 1-phosphate(2-) => myo-inositol + phosphate | cytosol | 3.1.3.25 | Shigella_sonnei_3226_85__.RAST.CDS.3548 | -
MI3PP: Myo-Inositol 3-Phosphatase | H2O + 1D-myo-inositol 3-phosphate(2-) => myo-inositol + phosphate | cytosol | 3.1.3.25 | Shigella_sonnei_3226_85__.RAST.CDS.3548 | -
MI4PP: Myo-Inositol 4-Phosphatase | H2O + 1D-myo-inositol 4-phosphate(2-) => myo-inositol + phosphate | cytosol | 3.1.3.25 | Shigella_sonnei_3226_85__.RAST.CDS.3548 | -